DNA replication in Cellulomonas shaoxiangyii

Class: Genetic information processing. Proteins placed by automatic annotation (unreviewed entries).

Member: ribonucleoside-diphosphate reductase (EC 1.17.4.1). Genes: nrdE (E5225_15335, A0A4P7SKJ1), nrdF (E5225_15330, A0A4P7SPG6)
  a 2'-deoxyribonucleoside 5'-diphosphate + [thioredoxin]-disulfide + H2O = a ribonucleoside 5'-diphosphate + [thioredoxin]-dithiol [RHEA:23252]
